# Carotenoid biosynthesis - Simonsiella muelleri
KEGG pathway smur00906
Organism: Simonsiella muelleri (Prokaryotes > Bacteria > Betaproteobacteria > Simonsiella)
Projected from a reference pathway through KEGG orthologs, so not all of it need apply to this organism.
Class: Metabolism > Metabolism of terpenoids and polyketides

## Reactions
  Geranylgeranyl diphosphate => Prephytoene diphosphate. 2 Geranylgeranyl diphosphate <=> Diphosphate + Prephytoene diphosphate (R02065, EC 2.5.1.32). Catalysed by 15-cis-phytoene synthase: BWP33_07950.
  Prephytoene diphosphate => 15-cis-Phytoene. Prephytoene diphosphate <=> Diphosphate + 15-cis-Phytoene (R04218, EC 2.5.1.32). Catalysed by 15-cis-phytoene synthase: BWP33_07950.
  Prephytoene diphosphate => 15-cis-Phytoene. Prephytoene diphosphate <=> all-trans-Phytoene + Diphosphate (R07270, EC 2.5.1.32). Catalysed by 15-cis-phytoene synthase: BWP33_07950.
